Organism: Gossypium hirsutum
Source: MapMan bin assignment (PLAZA 5.0)

Genes assigned to this bin (6):
Gohir.A01G004300, Gohir.A03G196200, Gohir.A05G191700, Gohir.D01G004300, Gohir.D02G217400, Gohir.D05G195000

MapMan bin: Coenzyme metabolism > tetrahydrofolate metabolism > dihydrofolate reductase
Identifier: 7.5.5
Parent bin: Coenzyme metabolism > tetrahydrofolate metabolism
